MapMan bin: Vesicle trafficking > post-Golgi trafficking > coat protein recruiting > ARF-GTPase guanyl-nucleotide exchange
Species: Prasinoderma coloniale
Database: MapMan bin assignment (PLAZA 5.0)
Identifier: 22.3.2.2
Parent bin: Vesicle trafficking > post-Golgi trafficking > coat protein recruiting
Child terms with annotated genes: Vesicle trafficking > post-Golgi trafficking > coat protein recruiting > ARF-GTPase guanyl-nucleotide exchange > ARF-GEF factor (GBF) (1); Vesicle trafficking > post-Golgi trafficking > coat protein recruiting > ARF-GTPase guanyl-nucleotide exchange > ARF-GEF factor (BIG) (2)

Vesicle trafficking > post-Golgi trafficking > coat protein recruiting > ARF-GTPase guanyl-nucleotide exchange > ARF-GEF factor (GBF) (1):
PRCOL_00003539

Vesicle trafficking > post-Golgi trafficking > coat protein recruiting > ARF-GTPase guanyl-nucleotide exchange > ARF-GEF factor (BIG) (2):
PRCOL_00002400 PRCOL_00002619
